# Phytohormone action > brassinosteroid > conjugation and degradation > brassinosteroid hydroxylase (CYP72B)

Organism: Avicennia marina
Source: MapMan bin assignment (PLAZA 5.0)

Genes assigned to this bin (2):
- MSTRG.11111
- MSTRG.22721

Identifier: 11.3.3.2
Parent bin: Phytohormone action > brassinosteroid > conjugation and degradation
